# Galactose metabolism - Actinobacillus porcitonsillarum
KEGG pathway apor00052
Organism: Actinobacillus porcitonsillarum (Prokaryotes > Bacteria > other Gammaproteobacteria > Actinobacillus)
Derived from the reference map by orthology, which does not show that the pathway is active here.
Class: Metabolism > Carbohydrate metabolism

## Galactose degradation, Leloir pathway, galactose => alpha-D-glucose-1P (module M00632, complete in this genome)
Step 1: D-Galactose <=> alpha-D-Galactose (R10619, EC 5.1.3.3). Catalysed by aldose 1-epimerase: DDU33_10070.
Step 2: alpha-D-Galactose => alpha-D-Galactose 1-phosphate. ATP + alpha-D-Galactose <=> ADP + alpha-D-Galactose 1-phosphate (R01092, EC 2.7.1.6). Catalysed by galactokinase: DDU33_10075.
Step 3: alpha-D-Galactose 1-phosphate + UDP-glucose <=> UDP-alpha-D-galactose + D-Glucose 1-phosphate. UDP-glucose + alpha-D-Galactose 1-phosphate <=> D-Glucose 1-phosphate + UDP-alpha-D-galactose (R00955, EC 2.7.7.12). Catalysed by UDPglucose--hexose-1-phosphate uridylyltransferase: DDU33_10080.
Step 4: UDP-alpha-D-galactose <=> UDP-glucose. UDP-glucose <=> UDP-alpha-D-galactose (R00291, EC 5.1.3.2). Catalysed by UDP-glucose 4-epimerase: galE (DDU33_00215).

## Further reactions
* D-Tagatose 6-phosphate <=> D-Tagatose 1,6-bisphosphate. D-Tagatose 6-phosphate + ATP <=> D-Tagatose 1,6-bisphosphate + ADP (R03236, EC 2.7.1.11). Catalysed by 6-phosphofructokinase 1: pfkA (DDU33_06100).
* D-Tagatose 6-phosphate <=> D-Tagatose 1,6-bisphosphate. CTP + D-Tagatose 6-phosphate <=> CDP + D-Tagatose 1,6-bisphosphate (R03237, EC 2.7.1.11). Catalysed by 6-phosphofructokinase 1: pfkA.
* D-Tagatose 6-phosphate <=> D-Tagatose 1,6-bisphosphate. UTP + D-Tagatose 6-phosphate <=> UDP + D-Tagatose 1,6-bisphosphate (R03238, EC 2.7.1.11). Catalysed by 6-phosphofructokinase 1: pfkA.
* D-Tagatose 6-phosphate <=> D-Tagatose 1,6-bisphosphate. ITP + D-Tagatose 6-phosphate <=> IDP + D-Tagatose 1,6-bisphosphate (R03239, EC 2.7.1.11). Catalysed by 6-phosphofructokinase 1: pfkA.
* Lactose => alpha-D-Glucose + D-Galactose. Lactose + H2O <=> alpha-D-Glucose + D-Galactose (R01678, EC 3.2.1.23). Catalysed by beta-galactosidase: DDU33_10065.
* Galactan => D-Galactose. Galactan + H2O <=> D-Galactose + Galactan (R01105, EC 3.2.1.23). Catalysed by beta-galactosidase: DDU33_10065.
* alpha-D-Galactosyl-(1->3)-1D-myo-inositol <=> D-Galactose + myo-Inositol. alpha-D-Galactosyl-(1->3)-1D-myo-inositol + H2O <=> myo-Inositol + D-Galactose (R01194, EC 3.2.1.22). Catalysed by alpha-galactosidase: DDU33_10085.
* Raffinose => Sucrose. Raffinose + H2O <=> D-Galactose + Sucrose (R01103, EC 3.2.1.22). Catalysed by alpha-galactosidase: DDU33_10085.
* Sucrose => D-Glucose + D-Fructose. Sucrose + H2O <=> D-Fructose + D-Glucose (R00801, EC 3.2.1.26). Catalysed by beta-fructofuranosidase: DDU33_04480.
* Raffinose => Melibiose. Raffinose + H2O <=> Melibiose + D-Fructose (R02410, EC 3.2.1.26). Catalysed by beta-fructofuranosidase: DDU33_04480.
* Melibiose => D-Galactose + D-Glucose. Melibiose + H2O <=> D-Galactose + D-Glucose (R01101, EC 3.2.1.22). Catalysed by alpha-galactosidase: DDU33_10085.
* Stachyose => D-Galactose + Raffinose. Stachyose + H2O <=> Raffinose + D-Galactose (R03634, EC 3.2.1.22). Catalysed by alpha-galactosidase: DDU33_10085.
* Stachyose => D-Gal alpha 1->6D-Gal alpha 1->6D-Glucose. Stachyose + H2O <=> D-Gal alpha 1->6D-Gal alpha 1->6D-Glucose + D-Fructose (R03635, EC 3.2.1.26). Catalysed by beta-fructofuranosidase: DDU33_04480.
* D-Gal alpha 1->6D-Gal alpha 1->6D-Glucose => Melibiose + D-Galactose. D-Gal alpha 1->6D-Gal alpha 1->6D-Glucose + H2O <=> D-Galactose + Melibiose (R05549, EC 3.2.1.22). Catalysed by alpha-galactosidase: DDU33_10085.
* D-Glucose 1-phosphate <=> UDP-glucose. UTP + D-Glucose 1-phosphate <=> Diphosphate + UDP-glucose (R00289, EC 2.7.7.9). Catalysed by UTP--glucose-1-phosphate uridylyltransferase: galU (DDU33_09145).
* 3-beta-D-Galactosyl-sn-glycerol <=> Glycerol + D-Galactose. 3-beta-D-Galactosyl-sn-glycerol + H2O <=> D-Galactose + Glycerol (R01104, EC 3.2.1.22). Catalysed by alpha-galactosidase: DDU33_10085.
* Epimelibiose <=> D-Mannose + D-Galactose. Epimelibiose + H2O <=> D-Mannose + D-Galactose (R01329, EC 3.2.1.22). Catalysed by alpha-galactosidase: DDU33_10085.
* Melibiitol <=> D-Sorbitol + D-Galactose. Melibiitol + H2O <=> D-Sorbitol + D-Galactose (R02926, EC 3.2.1.22). Catalysed by alpha-galactosidase: DDU33_10085.

## Modules complete in this genome
* Galactose degradation, Leloir pathway, galactose => alpha-D-glucose-1P (M00632)
* UDP-Gal biosynthesis, Gal => UDP-Gal (M00554)
